Acetoin degradation in Streptomyces longwoodensis

Class: Ketone degradation. Proteins placed by automatic annotation (unreviewed entries).

Other members. Genes: AQJ30_31345 (A0A101QQN6)
